Phospholipid metabolism in Actinomadura logoneensis

Class: Lipid metabolism. Proteins placed by automatic annotation (unreviewed entries).

Member: phosphate acyltransferase (EC 2.3.1.274). Genes: plsX (DZF91_01055, A0A372JTX8)
  a fatty acyl-[ACP] + phosphate = an acyl phosphate + holo-[ACP] [RHEA:42292]
Other members. Genes: pgsA (DZF91_33460, A0A372JBJ6)
